Organism: Chitiniphilus CD1, genome GCF_025642115.1 (Betaproteobacteria); 5 of 11 orthologous groups of one pathway present.

- Gdh, Glucose 1-dehydrogenase (COG1063; EC 1.1.1.47): N8I74_RS15155 (WP_263123951.1, 399 aa)
  (1) D-glucose + NADP(+) = D-glucono-1,5-lactone + NADPH + H(+). (2) D-glucose + NAD(+) = D-glucono-1,5-lactone + NADH + H(+)
- Gld, Glucose 1-dehydrogenase (COG2303; EC 1.1.5.9): N8I74_RS03750 (WP_263125584.1, 430 aa), N8I74_RS04880 (WP_263125816.1, 1174 aa), N8I74_RS09045 (WP_263126565.1, 546 aa)
  a quinone + D-glucose = D-glucono-1,5-lactone + a quinol
- Gnl, Gluconolactonase (COG3386; EC 3.1.1.17): N8I74_RS14075 (WP_263123736.1, 291 aa), N8I74_RS16820 (WP_263124312.1, 339 aa)
  D-glucono-1,5-lactone + H2O = D-gluconate + H(+)
- GntK, Gluconate kinase (COG3265; EC 2.7.1.12): N8I74_RS07560 (WP_263126272.1, 177 aa)
  D-gluconate + ATP = 6-phospho-D-gluconate + ADP + H(+)
- GarK, Glycerate 2-kinase (COG1929; EC 2.7.1.165): N8I74_RS02585 (WP_263125361.1, 377 aa)
  (R)-glycerate + ATP = (2R)-2-phosphoglycerate + ADP + H(+)
Not found in this genome: GntF (COG1070), Gad (COG4948), CutA (COG1529), CutB (COG1319), CutC (COG2080), GckA (COG2379)

Pathway or system: Non-phosphorylated Entner-Doudoroff pathway.
